Pathway: RNA polymerase - Georgenia wutianyii
KEGG pathway gez03020
Organism: Georgenia wutianyii (Prokaryotes > Bacteria > Actinomycetota > Georgenia)
Genes are placed on KEGG's reference pathway by orthology. The organism may not use every step.
Only part of this genome's gene assignments is listed here.
Class: Genetic Information Processing > Transcription

Genes
FE251_13085: DNA-directed RNA polymerase subunit alpha [K03040; EC 2.7.7.6]
rpoB (FE251_13370): DNA-directed RNA polymerase subunit beta [K03043; EC 2.7.7.6]
FE251_13365: DNA-directed RNA polymerase subunit beta' [K03046; EC 2.7.7.6]
FE251_07205: DNA-directed RNA polymerase subunit omega [K03060; EC 2.7.7.6]
